# Photosynthesis > photophosphorylation > photosystem I > PS-I complex > component PsaK

Organism: Ananas comosus
Source: MapMan bin assignment (PLAZA 5.0)

Genes assigned to this bin (2):
- Aco008707
- Aco017388

Identifier: 1.1.4.2.11
Parent bin: Photosynthesis > photophosphorylation > photosystem I > PS-I complex
